Organism: Lolium perenne
Source: MapMan bin assignment (PLAZA 5.0)

Genes assigned to this bin (1):
- V3.Lp_chr4_0G21534

MapMan bin: RNA processing > RNA modification > adenosine deamination > TAD2-TAD3 tRNA adenosine deaminase complex > component TAD2
Identifier: 16.5.1.2.1
Parent bin: RNA processing > RNA modification > adenosine deamination > TAD2-TAD3 tRNA adenosine deaminase complex
